# Amino acid metabolism > degradation > arginine > urease accessory protein activities > urease accessory protein (ureD)

Organism: Utricularia gibba
Source: MapMan bin assignment (PLAZA 5.0)

Genes assigned to this bin (1):
- unitig_37.g12020

Identifier: 4.2.1.3.1
Parent bin: Amino acid metabolism > degradation > arginine > urease accessory protein activities
